EMBL GEMs Atopobium deltae DNF00019, a genome-scale metabolic model of Atopobium deltae DNF00019: subsystems with one or two reactions
The model file names no subsystems; reactions are grouped by the subsystem or pathway that their identifiers have in BiGG, VMH, KEGG or MetaCyc, so a group may be only a fragment of its pathway.

- DAMP + DATP ⇌ 2 DADP in the cytosol. Adenylate kinase (d form), encoded by WP_066306469.1.
Subsystem: Nucleotides

- 5-amino-1-(5-phospho-D-ribosyl)imidazole + 2 H+ → 4-Amino-5-hydroxymethyl-2-methylpyrimidine + Glycolaldehyde + Phosphate in the cytosol. 4 amino 5 hydroxymethyl 2 methylpyrimidine synthetase, no gene assigned.
Subsystem: Thiamine metabolism

- 5-amino-1-(5-phospho-D-ribosyl)imidazole + CO2 ⇌ 5-amino-1-(5-phospho-D-ribosyl)imidazole-4-carboxylate + H+ in the cytosol. Phosphoribosylaminoimidazole carboxylase (EC 4.1.1.21), encoded by WP_066305549.1.
Subsystem: IMP Biosynthesis

- 2-Demethylmenaquinone 8 + S-Adenosyl-L-methionine + H+ → S-Adenosyl-L-homocysteine + Menaquinol 8 in the cytosol. S-adenosylmethione:2-demthylmenaquinone methyltransferase (menaquinone 8), encoded by WP_066304994.1.
Subsystem: Ubiquinone Biosynthesis

- Ornithine [cytosol] + L-Arginine [extracellular space] ⇌ L-Arginine [cytosol] + Ornithine [extracellular space]. Arginine/ornithine antiporter, encoded by WP_066306247.1.
Subsystem: ARG transport

- ATP + CoA + 4 H+ + Benzoate → AMP + Diphosphate + Benzoyl-CoA in the cytosol. Benzoate CoA ligase (EC 6.2.1.25), no gene assigned.
- CoA + 4 H+ + O-Succinylbenzoyl-CoA ⇌ Succinyl-CoA + Benzoyl-CoA in the cytosol. Benzoylsuccinyl-CoA thiolase, no gene assigned.
Subsystem: Aromatic Compound degradation

- Betaine aldehyde + H2O + NAD+ → Glycine betaine + 2 H+ + NADH in the cytosol. Betaine-aldehyde dehydrogenase (EC 1.2.1.8), no gene assigned.
Subsystem: Glycine, serine and threonine metabolism

- ATP [cytosol] + H2O [cytosol] + Calcium [extracellular space] → ADP [cytosol] + Calcium [cytosol] + H+ [cytosol] + Phosphate [cytosol]. Calcium transport via ABC system (EC 3.6.3.8), encoded by WP_066304920.1 or WP_082715608.1.
- H+ + NADPH + Oxidized thioredoxin → NADP+ + Reduced thioredoxin in the cytosol. Thioredoxin reductase (NADPH) (EC 1.8.1.9), encoded by WP_066305799.1 or WP_082715688.1.
Subsystem: Oxidative Phosphorylation

- ATP + CO2 + Ammonium ⇌ ADP + Carbamoyl phosphate + 2 H+ in the cytosol. Carbamate kinase (EC 2.7.2.2), encoded by WP_066304788.1.
- 3 Menaquinol 8 [cytosol] + 2 H+ [periplasm] + Nitrite [periplasm] → 3 Menaquinone 8 [cytosol] + 2 H2O [periplasm] + Ammonium [periplasm]. Nitrite Reductase (Menaquinole-8, periplasm), no gene assigned.
Subsystem: Nitrogen metabolism

- H2O + 0.02 CDPdiacylglycerol (E coli) → CMP + 2 H+ + 0.02 Phosphatidate (E.coli) in the cytosol. CDP-Diacylglycerol pyrophostatase (Ecoli), no gene assigned.
- CTP + H+ + 0.02 Phosphatidate (E.coli) ⇌ Diphosphate + 0.02 CDPdiacylglycerol (E coli) in the cytosol. CDP-Diacylglycerol synthetase (Ecoli), encoded by WP_082715518.1.
Subsystem: Membrane Lipid Metabolism

- Choline + NAD+ → Betaine aldehyde + H+ + NADH in the cytosol. Choline dehydrogenase (EC 1.1.1.1), encoded by WP_066305383.1.
Subsystem: Other Amino Acid Metabolism

- DCMP + H+ + H2O ⇌ DUMP + Ammonium in the cytosol. DCMP deaminase (EC 3.5.4.12), encoded by WP_066304957.1.
Subsystem: Pyrimidine metabolism

- ATP + Dihydroxyacetone → ADP + Dihydroxyacetone phosphate + H+ in the cytosol. Dihydroxyacetone kinase (EC 2.7.1.29), encoded by WP_066305096.1.
Subsystem: Glycerolipid metabolism

- 2,3-Dihydrodipicolinate + H+ + NADH ⇌ NAD+ + 2,3,4,5-Tetrahydrodipicolinate in the cytosol. Dihydrodipicolinate reductase (NADH) reversible (EC 1.3.1.26), no gene assigned.
Subsystem: Lysine biosynthesis

- Farnesyl diphosphate + 7 Isopentenyl diphosphate → 7 Diphosphate + All trans Decaprenyl diphosphate in the cytosol. Decaprenyl synthase (EC 2.5.1.91), encoded by WP_082715501.1.
- Isopentenyl diphosphate + All trans Decaprenyl diphosphate → Diphosphate + Undecaprenyl diphosphate in the cytosol. Undecaprenyl-diphosphate synthase, encoded by WP_082715501.1.
Subsystem: Polyprenyl Metabolism

- D-Fructose 1-phosphate ⇌ Dihydroxyacetone phosphate + D-Glyceraldehyde in the cytosol. D Fructose 1 phosphate D glyceraldehyde 3 phosphate lyase (EC 4.1.2.13), encoded by WP_066304874.1 or WP_066305091.1.
- GTP + H+ + D-Mannose 1-phosphate → GDP-D-mannose + Diphosphate in the cytosol. Mannose 1 phosphate guanylyltransferase (EC 2.7.7.13), encoded by WP_066304859.1.
Subsystem: Fructose and mannose metabolism

- Alpha-D-Galactose 1-phosphate + H+ + UTP ⇌ Diphosphate + UDPgalactose in the cytosol. Galactose 1 phosphate uridylyltransferase (EC 2.7.7.64), encoded by WP_066305008.1.
Subsystem: Galactose metabolism

- 2 Glyoxylate + H+ → CO2 + 2 Hydroxy 3 oxopropanoate in the cytosol. Glyoxalate carboligase (EC 4.1.1.47), no gene assigned.
- (R)-Glycerate + NAD+ ⇌ H+ + NADH + 2 Hydroxy 3 oxopropanoate in the cytosol. 2 hydroxy 3 oxopropionate reductase  NAD (EC 1.1.1, 1.1.1.60), encoded by WP_066306291.1.
Subsystem: Carbohydrates and related molecules

- ATP + (R)-Glycerate → 3-Phospho-D-glycerate + ADP + H+ in the cytosol. Glycerate kinase (EC 2.7.1.31), no gene assigned.
Subsystem: Glyoxylate Metabolism

- Glycolate + O2 → Glyoxylate + Hydrogen peroxide in the cytosol. Glycolate oxidase (EC 1.1.3.15), no gene assigned.
- Glyoxylate + L-Serine ⇌ Glycine + Hydroxypyruvate in the cytosol. Serine-glyoxilate aminotransferase (EC 2.6.1.45), no gene assigned.
Subsystem: Glyoxylate and dicarboxylate metabolism

- (R)-S-Lactoylglutathione ⇌ Reduced glutathione + Methylglyoxal in the cytosol. Glyoxalase I; Ni-dependent (EC 4.4.1.5), no gene assigned.
Subsystem: Calvin cycle/Pentose phosphate pathway

- CO2 + H2O ⇌ H+ + Bicarbonate in the cytosol. HCO3 equilibration reaction (EC 4.2.1.1), spontaneous (no gene).
Subsystem: Butanoate metabolism

- 2-C-methyl-D-erythritol 2,4-cyclodiphosphate + H+ + Ferredoxin (reduced form 4:2) → 1-hydroxy-2-methyl-2-(E)-butenyl 4-diphosphate + H2O + Ferredoxin (oxidized form 4:2) in the cytosol. 2C-methyl-D-erythritol 2,4 cyclodiphosphate dehydratase, encoded by WP_066304434.1.
- D-4'-Phosphopantothenate + CTP + L-Cysteine → N-((R)-4-Phosphopantothenoyl)-L-cysteine + CDP + H+ + Phosphate in the cytosol. Phosphopantothenate-cysteine ligase (EC 6.3.2.5), encoded by WP_066305770.1.
Subsystem: Vitamins and Cofactor Biosynthesis

- H+ + NADPH + 0.5 O2 → H2O + NADP+ in the cytosol. Mehler reaction (EC 1.6.3.2), encoded by WP_066306232.1.
Subsystem: Photosynthesis

- Reduced thioredoxin + L methionine R oxide → H2O + L-Methionine + Oxidized thioredoxin in the cytosol. L methionine R oxide reductase  trdrd, encoded by WP_082715514.1.
- Hydrogen peroxide + L-Methionine → H2O + L methionine R oxide in the cytosol. L methionine R oxide  H2O2, encoded by WP_082715514.1.
Subsystem: Amino acids and related molecules

- ATP + H2O → ADP + H+ + Phosphate in the cytosol. Nucleoside-triphosphatase (ATP) (EC 3.6.4.9), encoded by WP_066304653.1 or WP_066304919.1 or WP_066306089.1.
- ATP + H2O → ADP + H+ + Phosphate in the cytosol. ATP maintenance requirement (EC 3.6.1.15, 3.6.1.3, 3.6.1.5), spontaneous (no gene).
Subsystem: Biomass and maintenance functions

- Nitrate + Reduced thioredoxin → H2O + Nitrite + Oxidized thioredoxin in the cytosol. NTRARz, encoded by WP_066306343.1.
Subsystem: Nitrite metabolism

- Carbamoyl phosphate + Ornithine ⇌ L-Citrulline + H+ + Phosphate in the cytosol. Ornithine carbamoyltransferase (EC 2.1.3.3), encoded by WP_066304521.1 or WP_066304783.1.
- Ornithine → Ammonium + L-Proline in the cytosol. Ornithine cyclodeaminase (EC 4.3.1.12), no gene assigned.
Subsystem: Arginine and proline metabolism

- Chorismate + Ammonium → 4-amino-4-deoxychorismate + H2O in the cytosol. PABB (EC 2.6.1.85), no gene assigned.
Subsystem: Folate biosynthesis

- H2O + 3'-Phosphoadenylyl sulfate → 2 H+ + Adenosine 3',5'-bisphosphate + Sulfate in the cytosol. PAPSSH (EC 3.6.2.2), no gene assigned.
Subsystem: Sulfur metabolism

- ATP + Bicarbonate + Pyruvate → ADP + H+ + Oxaloacetate + Phosphate in the cytosol. Pyruvate carboxylase (EC 6.4.1.1), encoded by WP_066305808.1.
Subsystem: TCA cycle

- ATP + Phosphate + Pyruvate → AMP + H+ + Phosphoenolpyruvate + Diphosphate in the cytosol. Pyruvate,phosphate dikinase. (EC 2.7.9.1), encoded by WP_066304453.1.
Subsystem: Central Metabolism

- ATP + 2-(Formamido)-N1-(5-phospho-D-ribosyl)acetamidine → ADP + 5-amino-1-(5-phospho-D-ribosyl)imidazole + H+ + Phosphate in the cytosol. Phosphoribosylaminoimidazole synthetase (EC 6.3.3.1), encoded by WP_082715629.1.
Subsystem: Nucleotides and nucleic acids

- ATP + Alpha-D-Ribose 5-phosphate ⇌ AMP + H+ + 5-Phospho-alpha-D-ribose 1-diphosphate in the cytosol. Phosphoribosylpyrophosphate synthetase (EC 2.7.6.1), encoded by WP_066306381.1.
Subsystem: Histidine metabolism

- H2O + O-Phospho-L-serine → Phosphate + L-Serine in the cytosol. Phosphoserine phosphatase (L-serine) (EC 3.1.3.3), encoded by WP_082715675.1.
- L-Serine → Ammonium + Pyruvate in the cytosol. L-serine deaminase (EC 4.3.1.19), encoded by WP_066306002.1.
Subsystem: Glycine and Serine Metabolism

- O2 + Pyridoxine → Hydrogen peroxide + Pyridoxal in the cytosol. Pyridoxine oxidase (EC 1.4.3.5), encoded by WP_082715581.1.
Subsystem: Vitamin B6 metabolism

- ATP [cytosol] + H2O [cytosol] + L-Serine [extracellular space] → ADP [cytosol] + H+ [cytosol] + Phosphate [cytosol] + L-Serine [cytosol]. L-serine transport via ABC system, no gene assigned.
- ATP [cytosol] + H2O [cytosol] + L-Threonine [extracellular space] → ADP [cytosol] + H+ [cytosol] + Phosphate [cytosol] + L-Threonine [cytosol]. L-threonine transport via ABC system, encoded by WP_066304321.1 and WP_066304322.1 and WP_066304323.1 and WP_082715482.1 and WP_082715498.1.
Subsystem: ATP-driven transport

- DUMP + Reduced FMN + 5,10-Methylenetetrahydrofolate → DTMP + FMN + 5,6,7,8-Tetrahydrofolate in the cytosol. TMDSf (EC 2.1.1.45), no gene assigned.
Subsystem: Nucleotide interconversion

- 2-Oxoglutarate + L-Tryptophan ⇌ L-Glutamate + Indolepyruvate in the cytosol. Tryptophan transaminase (EC 2.6.1.27), encoded by WP_066304337.1.
Subsystem: Tryptophan metabolism